MapMan bin: Vesicle trafficking > post-Golgi trafficking > target membrane fusion > regulation
Species: Oryza alta
Database: MapMan bin assignment (PLAZA 5.0)
Identifier: 22.3.5.2
Parent bin: Vesicle trafficking > post-Golgi trafficking > target membrane fusion
Child terms with annotated genes: Vesicle trafficking > post-Golgi trafficking > target membrane fusion > regulation > regulatory protein (VPS45) (2); Vesicle trafficking > post-Golgi trafficking > target membrane fusion > regulation > tethering factor (TNO1) (2); Vesicle trafficking > post-Golgi trafficking > target membrane fusion > regulation > regulatory protein (TMS) (5); Vesicle trafficking > post-Golgi trafficking > target membrane fusion > regulation > regulatory ATPase (NSF/SEC18) (2); Vesicle trafficking > post-Golgi trafficking > target membrane fusion > regulation > regulatory protein (alpha-SNAP/SEC17) (2)

Vesicle trafficking > post-Golgi trafficking > target membrane fusion > regulation > regulatory protein (VPS45) (2):
GWHGAZTO018228, GWHGAZTO070001

Vesicle trafficking > post-Golgi trafficking > target membrane fusion > regulation > tethering factor (TNO1) (2):
GWHGAZTO019359, GWHGAZTO070987

Vesicle trafficking > post-Golgi trafficking > target membrane fusion > regulation > regulatory protein (TMS) (5):
GWHGAZTO030924 GWHGAZTO080594 GWHGAZTO080595 GWHGAZTO081350 GWHGAZTO093190

Vesicle trafficking > post-Golgi trafficking > target membrane fusion > regulation > regulatory ATPase (NSF/SEC18) (2):
- GWHGAZTO035755
- GWHGAZTO084687

Vesicle trafficking > post-Golgi trafficking > target membrane fusion > regulation > regulatory protein (alpha-SNAP/SEC17) (2):
GWHGAZTO047606, GWHGAZTO094267
